7,8-dihydroneopterin triphosphate biosynthesis in Serratia oryzae

Class: Cofactor biosynthesis. Proteins placed by automatic annotation (unreviewed entries).

Sub-pathway: 7,8-dihydroneopterin triphosphate from GTP
Step 1 of 1: GTP cyclohydrolase I (EC 3.5.4.16). Genes: folE (BMI79_05705, A0A1S8CN70)
  GTP + H2O = 7,8-dihydroneopterin 3'-triphosphate + formate + H(+) [RHEA:17473]
